EMBL GEMs Mycobacterium goodii X7B: Membrane Metabolism
Organism: Mycobacterium goodii X7B
13 reactions and 2 genes.
The model file names no subsystems; reactions are grouped by the subsystem or pathway that their identifiers have in BiGG, VMH, KEGG or MetaCyc, so a group may be only a fragment of its pathway.

1. FASm220
   3 H+ + (S)-Methylmalonyl-CoA + 2 NADPH + Arachidic acid => CO2 + CoA + H2O + 2 NADP+ + Methyl behenic acid  (cytosol)
   Genes: WP_083453029.1

2. FASm240
   3 H+ + (S)-Methylmalonyl-CoA + 2 NADPH + Methyl behenic acid => CO2 + CoA + H2O + 2 NADP+ + Dimethyl lignoceric acid  (cytosol)
   Genes: WP_083453029.1

3. FASm260
   3 H+ + (S)-Methylmalonyl-CoA + 2 NADPH + Dimethyl lignoceric acid => CO2 + CoA + H2O + 2 NADP+ + Tri-methyl hexacosanoate  (cytosol)
   Genes: WP_083453029.1

4. FASm280
   3 H+ + (S)-Methylmalonyl-CoA + 2 NADPH + Tri-methyl hexacosanoate => CO2 + CoA + H2O + 2 NADP+ + Tetra-methyl octacosanoate  (cytosol)
   Genes: WP_083453029.1

5. PDIMAS
   2 H+ + 2 Tetra-methyl octacosanoate + Phthiocerol A => 2 H2O + Phthiocerol dimycocerosate A (Mtb)  (cytosol)
   Genes: WP_049747254.1

6. GGLUCT2
   5 L Glutamyl L alanine => L-Alanine + 5-Oxoproline  (cytosol)

7. ARACHTA
   Acyl carrier protein + Arachidyl coenzyme A <=> CoA + Eicosanoyl-ACP (n-C20:0)  (cytosol)

8. PREPTHS
   14 H+ + 2 Malonyl-CoA + 2 (S)-Methylmalonyl-CoA + 10 NADPH + Eicosanoyl-ACP (n-C20:0) => 2 CO2 + 4 CoA + 5 H2O + 10 NADP+ + Phthiocerol precursor bound ACP  (cytosol)

9. PREPHACPH
   H2O + Phthiocerol precursor bound ACP => Acyl carrier protein + H+ + Phthiocerol precursor  (cytosol)

10. PREPTTA
   Acyl carrier protein + Phthiocerol precursor bound coenzyme A <=> CoA + Phthiocerol precursor bound ACP  (cytosol)

11. FACOALPREPH
   ATP + CoA + Phthiocerol precursor => AMP + Diphosphate + Phthiocerol precursor bound coenzyme A  (cytosol)
   Genes: WP_049747254.1

12. PHTHDLS
   H+ + Phthiocerol precursor => CO2 + Phthiodolone  (cytosol)

13. PHTHS
   S-Adenosyl-L-methionine + NADPH + Phthiodolone => S-Adenosyl-L-homocysteine + NADP+ + Phthiocerol A  (cytosol)

Genes: WP_049747254.1, WP_083453029.1